Pathway: Viral life cycle - HIV-1 - Candidatus Methylomirabilis oxygeniifera
KEGG pathway mox03250
Organism: Candidatus Methylomirabilis oxygeniifera (Prokaryotes > Bacteria > Bacteria incertae sedis > Methylomirabilis)
Genes are placed on KEGG's reference pathway by orthology. The organism may not use every step.
Class: Genetic Information Processing > Information processing in viruses

Genes:
* cypB (DAMO_2761): Peptidyl-prolyl cis-trans isomerase B (PPIase B) (Rotamase B) (Cyclophilin ScCypB) (S-cyclophilin) [K03767; EC 5.2.1.8]
